Reactions without an EC number in the metabolic network rhea_CLOD6 of Clostridioides difficile (strain 630) (Peptoclostridium difficile)

- S-sulfanyl-L-cysteinyl-[cysteine desulfurase] + [ThiS sulfur-carrier protein]-C-terminal Gly-Gly-AMP + AH2 <=> L-cysteinyl-[cysteine desulfurase] + AMP + [ThiS sulfur-carrier protein]-C-terminal-Gly-aminoethanethioate + A [generic compartment 1]. Genes: CD630_07540
- reduced [flavodoxin] + glycyl-[protein] + S-adenosyl-L-methionine <=> semiquinone [flavodoxin] + glycin-2-yl radical-[protein] + 5'-deoxyadenosine + L-methionine [generic compartment 1]. Genes: CD630_01550
- [protein]-peptidylproline (omega=0) <=> [protein]-peptidylproline (omega=180) [generic compartment 1]. Genes: CD630_33060
